RNA processing > RNA homeostasis > mRNA deadenylation-dependent decay > exoribonuclease (SOV)
Solanum lycopersicum, MapMan bin assignment (MapMan store resource 539)

Identifier: 16.4.3.7
Parent bin: RNA processing > RNA homeostasis > mRNA deadenylation-dependent decay

Genes assigned to this bin (1):
- LOC101253650 (DIS3-like exonuclease 2)
